Organism: Chromochloris zofingiensis
Source: CzofingiensisCyc enzyme list, placed on PMN pathways by enzyme name (computationally predicted pathway/genome database)

Reaction steps:
1. β-carotene <=> 9-cis-β-carotene (EC 5.2.1.14)
   enzyme: beta-carotene isomerase, encoded by Cz14g03040
2. 9-cis-β-carotene + dioxygen => 9-cis-10'-apo-β-carotenal + β-ionone (EC 1.13.11.68)
   no enzyme is linked to this step in the database
3. 9-cis-10'-apo-β-carotenal + 2 dioxygen => carlactone + (2E,4E,6E)-7-hydroxy-4-methylhepta-2,4,6-trienal (EC 1.13.11.69)
   no enzyme is linked to this step in the database
4. carlactone + dioxygen + an oxidized electron carrier => carlactone carboxylate + a reduced two electron carrier + H+
   no enzyme is linked to this step in the database
5. carlactone carboxylate + an oxidized electron carrier + H+ => (+)-5-deoxystrigol + a reduced two electron carrier
   no enzyme is linked to this step in the database

Genes (1): Cz14g03040

Pathway name: 5-deoxystrigol biosynthesis

Identifier: PWY-7101
Pathway class: Plant Hormone Biosynthesis
Linked pathways: β-carotene -> β-carotene biosynthesis
Evidence in the reference record: computational

Summary (from the reference record of this pathway):
General Background Strigolactones are plant hormones that stimulate the branching and growth of symbiotic arbuscular mycorrhizal fungi, but inhibit plant shoot branching. They promote the probability of establishment of a symbiotic association between the plant and the fungi. The first strigolactone ((+)-strigol) was described from Gossypium hirsutum (cotton) infected by the root parasitic weeds Striga (witchweed) (hence the name). It has been shown that the seeds of the parasites germinated only if they were exposed to stimulant molecules present in the root exudate of the host. Although the nature of strigol was not understood at the time, it was observed that it was active at hormonal levels [PMID 17780042]. Discovery of additional strigolactones from other plants followed, such as sorgolactone from Sorghum bicolor, alectrol from Vigna unguiculata and (+)-orobanchol from Trifolium pratense (red clover). The real purpose of strigolactones, which was understood 40 years after the discovery of strigol, is to promote the formation of symbiotic associations known as arbuscular mycorrhiza, which consist of close interaction between the plants roots and Glomeromycota fungi [PMID 15944706, 16574693]. Arbuscular mycorrhiza, which are found in more than 80% of higher plant species, are one of the most ancient symbioses of land plants. The fungi acquire and deliver nutrients to the plants, which in return provide the fungi with carbohydrates produced by photosynthesis [PMID 15944687]. The lactones induce extensive hyphal branching in germinating spores of the fungi, which increases the chance of contact with the root and subsequently infecting it. The branching phenomenon has been known for more than 30 years before the identity of the chemical signal that promotes it has been traced to strigolactone. Since strigolactones are very labile and active at concentrations as low as picomolar, they are active only in close proximity to potential host roots, ensuring successful interaction between the fungi and the roots. About This Pathway Although the involvement of several dioxygenases in the pathway has been found earlier, full understanding of the earlier steps of the pathway leading to strigolactones biosynthesis was obtained only in 2012 [PMID 22422982]. The first committed step is catalyzed by a β-carotene isomerase, which converts the all-trans version of β-carotene to 9-cis-β-carotene. A dioxygenase, encoded by the CCD7 gene, cleaves this molecule between the 10' and 9' positions, producing 9-cis-10'-apo-β-carotenal (and releasing β-ionone). The key enzyme of the pathway, encoded by the CCD8 gene, catalyzes a complex reaction that involves the incorporation of two oxygen molecules and complete rearrangement, resulting in carlactone, a precursor of strigolactones that already contains some of the important structural features [PMID 22422982]. While the later steps of the pathway are not known yet, it has been proposed that only two additional steps may be necessary to obtain the synthesis of (+)-5-deoxystrigol [PMID 22422982].
